EMBL GEMs Criblamydia sequanensis CRIB 18: Alanine and Aspartate Metabolism
Organism: Criblamydia sequanensis CRIB 18
4 reactions and 6 genes.
The model file names no subsystems; reactions are grouped by the subsystem or pathway that their identifiers have in BiGG, VMH, KEGG or MetaCyc, so a group may be only a fragment of its pathway.

reaction | equation | compartment | EC | gene rule | PMID
ALAR: Alanine racemase | L-Alanine ⇌ D-Alanine | cytosol | 5.1.1.1 | WP_053331705.1 | -
ASADi: Aspartate semialdehyde dehydrogenase  irreversible | 4-Phospho-L-aspartate + H+ + NADPH → L-Aspartate 4-semialdehyde + NADP+ + Phosphate | cytosol | 1.2.1.11 | WP_041016647.1 | -
ASNS1: Asparagine synthase (glutamine-hydrolysing) | L-Aspartate + ATP + L-Glutamine + H2O → AMP + L-Asparagine + L-Glutamate + H+ + Diphosphate | cytosol | 6.3.5.4 | WP_041017897.1 or WP_053331900.1 | -
ASPTA: Aspartate transaminase | 2-Oxoglutarate + L-Aspartate ⇌ L-Glutamate + Oxaloacetate | cytosol | 2.6.1.1 | WP_041018433.1 or WP_053331933.1 | -

Genes: WP_053331705.1, WP_041016647.1, WP_041017897.1, WP_053331900.1, WP_041018433.1, WP_053331933.1